# Amino acid metabolism > pyruvate group amino acid biosynthesis > pyruvate-derived amino acids > leucine > isopropylmalate isomerase heterodimer > small subunit

Organism: Solanum lycopersicum
Source: MapMan bin assignment (MapMan store resource 539)

Genes assigned to this bin (1):
- LOC101250813 (3-isopropylmalate dehydratase small subunit 1)

Identifier: 4.3.2.5.2.2
Parent bin: Amino acid metabolism > pyruvate group amino acid biosynthesis > pyruvate-derived amino acids > leucine > isopropylmalate isomerase heterodimer
